# Protein processing in endoplasmic reticulum - Streptomyces lincolnensis
KEGG pathway sls04141
Organism: Streptomyces lincolnensis (Prokaryotes > Bacteria > Actinomycetota > Streptomyces)
Genes are placed on KEGG's reference pathway by orthology. The organism may not use every step.
Class: Genetic Information Processing > Folding, sorting and degradation

The endoplasmic reticulum (ER) is a subcellular organelle where proteins are folded with the help of lumenal chaperones. Newly synthesized peptides enter the ER via the sec61 pore and are glycosylated. Correctly folded proteins are packaged into transport vesicles that shuttle them to the Golgi complex. Misfolded proteins are retained within the ER lumen in complex with molecular chaperones. Proteins that are terminally misfolded bind to BiP and are directed toward degradation through the proteasome in a process called ER-associated degradation (ERAD). Accumulation of misfolded proteins in the ER causes ER stress and activates a signaling pathway called the unfolded protein response (UPR). In certain severe situations, however, the protective mechanisms activated by the UPR are not sufficient to restore normal ER function and cells die by apoptosis.

Genes:
- SLINC_0072: HSP90 family protein [K04079]
- SLINC_6009: HSP90 family protein [K04079]
- SLINC_3286: heat shock protein 20 [K13993]
